A KEGG organism pathway
Organism: Streptococcus alactolyticus (Prokaryotes > Bacteria > Bacilli > Streptococcus)
Genes are placed on KEGG's reference pathway by orthology. The organism may not use every step.

[Reaction sequence 1]
Step 1: Pyruvate => (S)-2-Acetolactate. (S)-2-Acetolactate + CO2 <=> 2 Pyruvate (R00226, EC 2.2.1.6). Catalysed by acetolactate synthase I/II/III large subunit: O6R09_01480, alsS (O6R09_03460); acetolactate synthase I/III small subunit: ilvN (O6R09_01485).
Step 2: (S)-2-Acetolactate <=> 3-Hydroxy-3-methyl-2-oxobutanoic acid (R05071, EC 1.1.1.86). Catalysed by ketol-acid reductoisomerase: ilvC (O6R09_01490).
Step 3: 3-Hydroxy-3-methyl-2-oxobutanoic acid <=> (R)-2,3-Dihydroxy-3-methylbutanoate. (R)-2,3-Dihydroxy-3-methylbutanoate + NADP+ <=> 3-Hydroxy-3-methyl-2-oxobutanoic acid + NADPH + H+ (R04440, EC 1.1.1.86). Catalysed by ketol-acid reductoisomerase: ilvC.
- Alternative to steps 2-3: (S)-2-Acetolactate => (R)-2,3-Dihydroxy-3-methylbutanoate. (R)-2,3-Dihydroxy-3-methylbutanoate + NADP+ <=> (S)-2-Acetolactate + NADPH + H+ (R04439, EC 1.1.1.86). Catalysed by ketol-acid reductoisomerase: ilvC.
Step 4: (R)-2,3-Dihydroxy-3-methylbutanoate => 3-Methyl-2-oxobutanoic acid. (R)-2,3-Dihydroxy-3-methylbutanoate <=> 3-Methyl-2-oxobutanoic acid + H2O (R04441, EC 4.2.1.9). Catalysed by dihydroxy-acid dehydratase: ilvD (O6R09_01475).
Step 5: 3-Methyl-2-oxobutanoic acid => L-Valine. L-Valine + 2-Oxoglutarate <=> 3-Methyl-2-oxobutanoic acid + L-Glutamate (R01214, EC 2.6.1.42). Catalysed by branched-chain amino acid aminotransferase: O6R09_03890.
Step 6: New starting compound: 2-Oxobutanoate => (S)-2-Aceto-2-hydroxybutanoate. Pyruvate + 2-Oxobutanoate <=> (S)-2-Aceto-2-hydroxybutanoate + CO2 (R08648, EC 2.2.1.6). Catalysed by acetolactate synthase I/II/III large subunit: O6R09_01480, alsS; acetolactate synthase I/III small subunit: ilvN.
Step 7: (S)-2-Aceto-2-hydroxybutanoate <=> (R)-3-Hydroxy-3-methyl-2-oxopentanoate (R05069, EC 1.1.1.86). Catalysed by ketol-acid reductoisomerase: ilvC.
Step 8: (R)-3-Hydroxy-3-methyl-2-oxopentanoate <=> (R)-2,3-Dihydroxy-3-methylpentanoate. (R)-2,3-Dihydroxy-3-methylpentanoate + NADP+ <=> (R)-3-Hydroxy-3-methyl-2-oxopentanoate + NADPH + H+ (R05068, EC 1.1.1.86). Catalysed by ketol-acid reductoisomerase: ilvC.
Step 9: (R)-2,3-Dihydroxy-3-methylpentanoate => (S)-3-Methyl-2-oxopentanoic acid. (R)-2,3-Dihydroxy-3-methylpentanoate <=> (S)-3-Methyl-2-oxopentanoic acid + H2O (R05070, EC 4.2.1.9). Catalysed by dihydroxy-acid dehydratase: ilvD.
Step 10: (S)-3-Methyl-2-oxopentanoic acid => L-Isoleucine. L-Isoleucine + 2-Oxoglutarate <=> (S)-3-Methyl-2-oxopentanoic acid + L-Glutamate (R02199, EC 2.6.1.42). Catalysed by branched-chain amino acid aminotransferase: O6R09_03890.

[Reaction sequence 2]
Step 1: 3-Methyl-2-oxobutanoic acid + Acetyl-CoA => alpha-Isopropylmalate. alpha-Isopropylmalate + CoA <=> Acetyl-CoA + 3-Methyl-2-oxobutanoic acid + H2O (R01213, EC 2.3.3.13). Catalysed by 2-isopropylmalate synthase: O6R09_03040.
Step 2: alpha-Isopropylmalate <=> (2R,3S)-3-Isopropylmalate. alpha-Isopropylmalate <=> 2-Isopropylmaleate + H2O (R03968, EC 4.2.1.33). Catalysed by 3-isopropylmalate/(R)-2-methylmalate dehydratase large subunit: leuC (O6R09_03055); 3-isopropylmalate/(R)-2-methylmalate dehydratase small subunit: leuD (O6R09_03060). Then: (2R,3S)-3-Isopropylmalate <=> 2-Isopropylmaleate + H2O (R04001, EC 4.2.1.33). Catalysed by 3-isopropylmalate/(R)-2-methylmalate dehydratase large subunit: leuC; 3-isopropylmalate/(R)-2-methylmalate dehydratase small subunit: leuD.
Step 3: (2R,3S)-3-Isopropylmalate => 4-Methyl-2-oxopentanoate. (2R,3S)-3-Isopropylmalate + NAD+ <=> (2S)-2-Isopropyl-3-oxosuccinate + NADH + H+ (R04426, EC 1.1.1.85). Catalysed by 3-isopropylmalate dehydrogenase: leuB (O6R09_03045). Then: 4-Methyl-2-oxopentanoate + CO2 <=> (2S)-2-Isopropyl-3-oxosuccinate (R01652). Non-enzymatic.

[Reaction sequence 3 (genes listed for only part of it)]
Step 1: Pyruvate => (R)-2-Methylmalate. Reaction R07399. No gene is listed for this step.
Step 2: (R)-2-Methylmalate => 2-Methylmaleate. (R)-2-Methylmalate <=> 2-Methylmaleate + H2O (R03896, EC 4.2.1.35). Catalysed by 3-isopropylmalate/(R)-2-methylmalate dehydratase large subunit: leuC; 3-isopropylmalate/(R)-2-methylmalate dehydratase small subunit: leuD.
Step 3: 2-Methylmaleate => D-erythro-3-Methylmalate. 2-Methylmaleate + H2O <=> D-erythro-3-Methylmalate (R03898, EC 4.2.1.35). Catalysed by 3-isopropylmalate/(R)-2-methylmalate dehydratase large subunit: leuC; 3-isopropylmalate/(R)-2-methylmalate dehydratase small subunit: leuD.
Step 4: D-erythro-3-Methylmalate => 2-Oxobutanoate. 2-Oxobutanoate + CO2 + NADH + H+ <=> D-erythro-3-Methylmalate + NAD+ (R00994, EC 1.1.1.85). Catalysed by 3-isopropylmalate dehydrogenase: leuB.

[Further reactions]
- L-Threonine => 2-Oxobutanoate. L-Threonine <=> 2-Oxobutanoate + Ammonia (R00996, EC 4.3.1.19). Catalysed by threonine dehydratase: ilvA (O6R09_01495).
- 3-Methyl-2-oxobutanoic acid <=> L-Valine. L-Valine + Pyruvate <=> 3-Methyl-2-oxobutanoic acid + L-Alanine (R01215, EC 2.6.1.66). Catalysed by alanine-synthesizing transaminase: O6R09_07725.
- L-Leucine <=> 4-Methyl-2-oxopentanoate. L-Leucine + 2-Oxoglutarate <=> 4-Methyl-2-oxopentanoate + L-Glutamate (R01090, EC 2.6.1.42). Catalysed by branched-chain amino acid aminotransferase: O6R09_03890.

This pathway is Valine, leucine and isoleucine biosynthesis - Streptococcus alactolyticus.
KEGG pathway sacy00290
Class: Metabolism > Amino acid metabolism

[Modules complete in this genome]
- Valine/isoleucine biosynthesis, pyruvate => valine / 2-oxobutanoate => isoleucine (M00019)
- Isoleucine biosynthesis, threonine => 2-oxobutanoate => isoleucine (M00570)
- Leucine biosynthesis, 2-oxoisovalerate => 2-oxoisocaproate (M00432)
